Organism: Glycine max
Source: PlantRegMap (part 1 of 2)
Method: promoter motif matches that lie in conserved elements or pass the FunTFBS conservation filter

Targets with a functional binding site (FunTFBS) (825):
Glyma.01G001300, Glyma.01G009100, Glyma.01G009400, Glyma.01G009800, Glyma.01G018600, Glyma.01G021600, Glyma.01G038000, Glyma.01G044300, Glyma.01G053200, Glyma.01G061300, Glyma.01G062700, Glyma.01G075200, Glyma.01G088500, Glyma.01G090100, Glyma.01G093500, Glyma.01G093700, Glyma.01G094600, Glyma.01G097300, Glyma.01G098400, Glyma.01G103200, Glyma.01G121600, Glyma.01G125500, Glyma.01G139800, Glyma.01G144200, Glyma.01G152700,
Glyma.01G154300, Glyma.01G154500, Glyma.01G199500, Glyma.01G200300, Glyma.01G208500, Glyma.01G211800, Glyma.01G213300, Glyma.01G216400, Glyma.01G220800, Glyma.01G226000, Glyma.01G226900, Glyma.01G239100, Glyma.02G000200, Glyma.02G001100, Glyma.02G013700, Glyma.02G013900, Glyma.02G027500, Glyma.02G034600, Glyma.02G036000, Glyma.02G045000, Glyma.02G054200, Glyma.02G063400, Glyma.02G075600, Glyma.02G080400, Glyma.02G083700,
Glyma.02G085700, Glyma.02G089300, Glyma.02G115700, Glyma.02G118100, Glyma.02G125300, Glyma.02G129000, Glyma.02G130900, Glyma.02G133400, Glyma.02G149600, Glyma.02G152000, Glyma.02G157400, Glyma.02G159500, Glyma.02G159600, Glyma.02G166600, Glyma.02G175600, Glyma.02G175900, Glyma.02G192300, Glyma.02G198900, Glyma.02G201900, Glyma.02G203000, Glyma.02G205700, Glyma.02G211200, Glyma.02G215300, Glyma.02G223400, Glyma.02G232600,
Glyma.02G233600, Glyma.02G240500, Glyma.02G250200, Glyma.02G253100, Glyma.02G273600, Glyma.02G302000, Glyma.02G303100, Glyma.02G310700, Glyma.03G020700, Glyma.03G025400, Glyma.03G031900, Glyma.03G034500, Glyma.03G048400, Glyma.03G052800, Glyma.03G055600, Glyma.03G060700, Glyma.03G071600, Glyma.03G080400, Glyma.03G083600, Glyma.03G087300, Glyma.03G093500, Glyma.03G103000, Glyma.03G103800, Glyma.03G108200, Glyma.03G114500,
Glyma.03G117500, Glyma.03G128800, Glyma.03G132400, Glyma.03G132500, Glyma.03G137900, Glyma.03G141300, Glyma.03G147400, Glyma.03G159800, Glyma.03G173400, Glyma.03G190400, Glyma.03G190600, Glyma.03G198500, Glyma.03G221200, Glyma.03G222900, Glyma.03G224800, Glyma.03G229000, Glyma.03G231400, Glyma.03G232900, Glyma.03G238500, Glyma.03G245900, Glyma.03G247700, Glyma.03G250100, Glyma.03G264000, Glyma.04G008500, Glyma.04G022700,
Glyma.04G030800, Glyma.04G034800, Glyma.04G036000, Glyma.04G046100, Glyma.04G046400, Glyma.04G050500, Glyma.04G054600, Glyma.04G054700, Glyma.04G054800, Glyma.04G062800, Glyma.04G063200, Glyma.04G067600, Glyma.04G074700, Glyma.04G079100, Glyma.04G080100, Glyma.04G085500, Glyma.04G091600, Glyma.04G097600, Glyma.04G098100, Glyma.04G108400, Glyma.04G114900, Glyma.04G121100, Glyma.04G121900, Glyma.04G122700, Glyma.04G132000,
Glyma.04G135600, Glyma.04G137400, Glyma.04G138500, Glyma.04G142900, Glyma.04G143000, Glyma.04G146900, Glyma.04G156100, Glyma.04G175400, Glyma.04G183400, Glyma.04G196100, Glyma.04G200600, Glyma.04G203700, Glyma.04G210000, Glyma.04G217400, Glyma.04G231300, Glyma.04G252700, Glyma.05G007400, Glyma.05G009700, Glyma.05G013700, Glyma.05G016100, Glyma.05G017800, Glyma.05G069800, Glyma.05G072600, Glyma.05G072700, Glyma.05G082200,
Glyma.05G083200, Glyma.05G086900, Glyma.05G092000, Glyma.05G100300, Glyma.05G101300, Glyma.05G102000, Glyma.05G116100, Glyma.05G117200, Glyma.05G122500, Glyma.05G129900, Glyma.05G134900, Glyma.05G143900, Glyma.05G167700, Glyma.05G180300, Glyma.05G186800, Glyma.05G187400, Glyma.05G189200, Glyma.05G190100, Glyma.05G194200, Glyma.05G196700, Glyma.05G198600, Glyma.05G210400, Glyma.05G247600, Glyma.06G000600, Glyma.06G002700,
Glyma.06G017000, Glyma.06G026900, Glyma.06G027700, Glyma.06G028500, Glyma.06G030200, Glyma.06G033300, Glyma.06G035100, Glyma.06G036500, Glyma.06G037600, Glyma.06G054900, Glyma.06G057800, Glyma.06G067100, Glyma.06G081400, Glyma.06G086100, Glyma.06G099800, Glyma.06G100400, Glyma.06G101500, Glyma.06G104200, Glyma.06G104900, Glyma.06G109800, Glyma.06G116700, Glyma.06G116800, Glyma.06G118100, Glyma.06G122900, Glyma.06G127900,
Glyma.06G135700, Glyma.06G148400, Glyma.06G150600, Glyma.06G157400, Glyma.06G162200, Glyma.06G162500, Glyma.06G164900, Glyma.06G165200, Glyma.06G165500, Glyma.06G180900, Glyma.06G189500, Glyma.06G189700, Glyma.06G226300, Glyma.06G230700, Glyma.06G246500, Glyma.06G248100, Glyma.06G252400, Glyma.06G254200, Glyma.06G285600, Glyma.06G293500, Glyma.06G305900, Glyma.06G309800, Glyma.06G311100, Glyma.06G321400, Glyma.07G001100,
Glyma.07G020300, Glyma.07G023000, Glyma.07G023100, Glyma.07G025500, Glyma.07G029300, Glyma.07G040000, Glyma.07G042200, Glyma.07G051800, Glyma.07G052300, Glyma.07G058100, Glyma.07G058200, Glyma.07G058400, Glyma.07G067600, Glyma.07G090100, Glyma.07G091000, Glyma.07G095400, Glyma.07G099100, Glyma.07G105900, Glyma.07G110200, Glyma.07G132200, Glyma.07G133800, Glyma.07G135700, Glyma.07G138700, Glyma.07G144900, Glyma.07G148400,
Glyma.07G150100, Glyma.07G159000, Glyma.07G163900, Glyma.07G170300, Glyma.07G179000, Glyma.07G179500, Glyma.07G181400, Glyma.07G183700, Glyma.07G189200, Glyma.07G191900, Glyma.07G206900, Glyma.07G208400, Glyma.07G210000, Glyma.07G211600, Glyma.07G217400, Glyma.07G217500, Glyma.07G217800, Glyma.07G218500, Glyma.07G224000, Glyma.07G224300, Glyma.07G227300, Glyma.07G230800, Glyma.07G231700, Glyma.07G271300, Glyma.08G009900,
Glyma.08G017200, Glyma.08G017700, Glyma.08G018400, Glyma.08G034300, Glyma.08G040600, Glyma.08G062500, Glyma.08G064700, Glyma.08G068400, Glyma.08G072900, Glyma.08G077000, Glyma.08G084300, Glyma.08G084600, Glyma.08G131300, Glyma.08G136900, Glyma.08G139000, Glyma.08G139100, Glyma.08G147700, Glyma.08G154100, Glyma.08G161000, Glyma.08G165600, Glyma.08G168300, Glyma.08G171200, Glyma.08G199100, Glyma.08G199200, Glyma.08G215700,
Glyma.08G215800, Glyma.08G215900, Glyma.08G219700, Glyma.08G233800, Glyma.08G234200, Glyma.08G258600, Glyma.08G263000, Glyma.08G275400, Glyma.08G276800, Glyma.08G280900, Glyma.08G281000, Glyma.08G281100, Glyma.08G286600, Glyma.08G287200, Glyma.08G294500, Glyma.08G317300, Glyma.08G317600, Glyma.08G318500, Glyma.08G319600, Glyma.08G322500, Glyma.08G329300, Glyma.08G335400, Glyma.08G337600, Glyma.08G341600, Glyma.08G345500,
Glyma.08G354000, Glyma.08G355700, Glyma.08G358500, Glyma.08G359700, Glyma.09G000500, Glyma.09G004600, Glyma.09G009300, Glyma.09G028700, Glyma.09G044800, Glyma.09G063400, Glyma.09G073000, Glyma.09G077400, Glyma.09G077800, Glyma.09G080500, Glyma.09G080900, Glyma.09G083600, Glyma.09G084000, Glyma.09G084700, Glyma.09G088300, Glyma.09G089400, Glyma.09G094300, Glyma.09G094800, Glyma.09G095400, Glyma.09G097700, Glyma.09G104100,
Glyma.09G106000, Glyma.09G109500, Glyma.09G110400, Glyma.09G110800, Glyma.09G114200, Glyma.09G130400, Glyma.09G134000, Glyma.09G143400, Glyma.09G156400, Glyma.09G166700, Glyma.09G169600, Glyma.09G177500, Glyma.09G194100, Glyma.09G194600, Glyma.09G204200, Glyma.09G217900, Glyma.09G231400, Glyma.09G233600, Glyma.09G245300, Glyma.09G269900, Glyma.09G279500, Glyma.09G284300, Glyma.10G002100, Glyma.10G012500, Glyma.10G015400,
Glyma.10G020400, Glyma.10G024300, Glyma.10G041500, Glyma.10G048900, Glyma.10G054300, Glyma.10G063200, Glyma.10G068600, Glyma.10G081000, Glyma.10G081500, Glyma.10G088500, Glyma.10G090400, Glyma.10G112600, Glyma.10G113200, Glyma.10G119200, Glyma.10G122100, Glyma.10G123200, Glyma.10G126400, Glyma.10G128200, Glyma.10G129900, Glyma.10G130500, Glyma.10G133400, Glyma.10G136800, Glyma.10G163100, Glyma.10G165900, Glyma.10G178900,
Glyma.10G207000, Glyma.10G211600, Glyma.10G214400, Glyma.10G218300, Glyma.10G225100, Glyma.10G227800, Glyma.10G228500, Glyma.10G234700, Glyma.10G240200, Glyma.10G242300, Glyma.10G245700, Glyma.10G246400, Glyma.10G272000, Glyma.10G273300, Glyma.10G277700, Glyma.10G286100, Glyma.10G288500, Glyma.10G292600, Glyma.11G004400, Glyma.11G007800, Glyma.11G011600, Glyma.11G012500, Glyma.11G012600, Glyma.11G015900, Glyma.11G028600,
Glyma.11G034400, Glyma.11G045200, Glyma.11G045600, Glyma.11G052600, Glyma.11G056700, Glyma.11G061000, Glyma.11G065400, Glyma.11G070500, Glyma.11G072500, Glyma.11G073900, Glyma.11G075700, Glyma.11G076100, Glyma.11G105100, Glyma.11G110500, Glyma.11G110800, Glyma.11G115000, Glyma.11G115400, Glyma.11G118800, Glyma.11G133000, Glyma.11G133800, Glyma.11G136700, Glyma.11G140100, Glyma.11G168600, Glyma.11G171200, Glyma.11G174000,
Glyma.11G182200, Glyma.11G184600, Glyma.11G200000, Glyma.11G201900, Glyma.11G203700, Glyma.11G214000, Glyma.11G222600, Glyma.11G228200, Glyma.11G229200, Glyma.11G229700, Glyma.11G232000, Glyma.11G244500, Glyma.11G256200, Glyma.11G256900, Glyma.12G003200, Glyma.12G003500, Glyma.12G016800, Glyma.12G025900, Glyma.12G027800, Glyma.12G027900, Glyma.12G060400, Glyma.12G063700, Glyma.12G079600, Glyma.12G092000, Glyma.12G093600,
Glyma.12G098700, Glyma.12G108700, Glyma.12G111200, Glyma.12G112700, Glyma.12G114500, Glyma.12G116000, Glyma.12G117500, Glyma.12G126900, Glyma.12G134700, Glyma.12G135500, Glyma.12G135800, Glyma.12G139600, Glyma.12G141800, Glyma.12G144700, Glyma.12G144900, Glyma.12G153300, Glyma.12G156500, Glyma.12G160200, Glyma.12G182900, Glyma.12G183700, Glyma.12G186000, Glyma.12G187800, Glyma.12G203100, Glyma.12G210000, Glyma.12G213400,
Glyma.12G214500, Glyma.12G219300, Glyma.12G220100, Glyma.12G221300, Glyma.12G222500, Glyma.12G238600, Glyma.12G239300, Glyma.13G002400, Glyma.13G005400, Glyma.13G006300, Glyma.13G013500, Glyma.13G051300, Glyma.13G064600, Glyma.13G068400, Glyma.13G076600, Glyma.13G089900, Glyma.13G092200, Glyma.13G147800, Glyma.13G155000, Glyma.13G175900, Glyma.13G192700, Glyma.13G196300, Glyma.13G201300, Glyma.13G219100, Glyma.13G222300,
Glyma.13G236500, Glyma.13G236600, Glyma.13G241000, Glyma.13G241700, Glyma.13G243700, Glyma.13G246700, Glyma.13G253000, Glyma.13G254400, Glyma.13G260600, Glyma.13G277300, Glyma.13G277700, Glyma.13G284500, Glyma.13G288300, Glyma.13G291300, Glyma.13G307900, Glyma.13G313400, Glyma.13G335700, Glyma.13G347400, Glyma.13G361900, Glyma.13G365500, Glyma.13G368800, Glyma.14G003300, Glyma.14G009200, Glyma.14G012200, Glyma.14G025000,
Glyma.14G032100, Glyma.14G034200, Glyma.14G037000, Glyma.14G062900, Glyma.14G066400, Glyma.14G080600, Glyma.14G084500, Glyma.14G086300, Glyma.14G090600, Glyma.14G104500, Glyma.14G118500, Glyma.14G121800, Glyma.14G131900, Glyma.14G135600, Glyma.14G138500, Glyma.14G138900, Glyma.14G155000, Glyma.14G156100, Glyma.14G156200, Glyma.14G159700, Glyma.14G165200, Glyma.14G167100, Glyma.14G177000, Glyma.14G200200, Glyma.14G210000,
Glyma.14G216400, Glyma.14G220400, Glyma.15G012000, Glyma.15G023600, Glyma.15G024800, Glyma.15G026600, Glyma.15G035900, Glyma.15G036500, Glyma.15G041000, Glyma.15G057800, Glyma.15G077000, Glyma.15G080300, Glyma.15G093100, Glyma.15G095800, Glyma.15G099300, Glyma.15G145500, Glyma.15G156900, Glyma.15G159200, Glyma.15G163800, Glyma.15G180400, Glyma.15G189600, Glyma.15G194500, Glyma.15G208000, Glyma.15G209900, Glyma.15G225100,
Glyma.15G226000, Glyma.15G229300, Glyma.15G234500, Glyma.15G241800, Glyma.15G244700, Glyma.15G252700, Glyma.15G258000, Glyma.15G259300, Glyma.15G265100, Glyma.16G003000, Glyma.16G006200, Glyma.16G017700, Glyma.16G018400, Glyma.16G021200, Glyma.16G025200, Glyma.16G027200, Glyma.16G036200, Glyma.16G041400, Glyma.16G057800, Glyma.16G058400, Glyma.16G059600, Glyma.16G061100, Glyma.16G083000, Glyma.16G091400, Glyma.16G094700,
Glyma.16G097500, Glyma.16G103600, Glyma.16G112300, Glyma.16G116800, Glyma.16G122500, Glyma.16G133100, Glyma.16G134400, Glyma.16G142100, Glyma.16G144300, Glyma.16G164000, Glyma.16G186900, Glyma.16G203400, Glyma.16G207100, Glyma.16G220000, Glyma.16G220300, Glyma.17G006000, Glyma.17G008400, Glyma.17G015400, Glyma.17G016700, Glyma.17G026200, Glyma.17G026300, Glyma.17G046500, Glyma.17G057400, Glyma.17G057500, Glyma.17G059300,
Glyma.17G070400, Glyma.17G070900, Glyma.17G077600, Glyma.17G079300, Glyma.17G082100, Glyma.17G083100, Glyma.17G091300, Glyma.17G096600, Glyma.17G099100, Glyma.17G107900, Glyma.17G117600, Glyma.17G120800, Glyma.17G135800, Glyma.17G139300, Glyma.17G143700, Glyma.17G144100, Glyma.17G151300, Glyma.17G156600, Glyma.17G159600, Glyma.17G160200, Glyma.17G163600, Glyma.17G168300, Glyma.17G182600, Glyma.17G185800, Glyma.17G186700,
Glyma.17G187800, Glyma.17G207200, Glyma.17G226800, Glyma.17G244100, Glyma.17G244800, Glyma.17G246100, Glyma.17G254300, Glyma.18G006100, Glyma.18G007000, Glyma.18G007100, Glyma.18G007800, Glyma.18G017300, Glyma.18G038500, Glyma.18G047300, Glyma.18G047400, Glyma.18G056600, Glyma.18G062600, Glyma.18G066500, Glyma.18G070400, Glyma.18G090700, Glyma.18G096400, Glyma.18G104200, Glyma.18G104500, Glyma.18G111600, Glyma.18G113800,
Glyma.18G149000, Glyma.18G149500, Glyma.18G172500, Glyma.18G181000, Glyma.18G186900, Glyma.18G190200, Glyma.18G190400, Glyma.18G213900, Glyma.18G217000, Glyma.18G230300, Glyma.18G236400, Glyma.18G239400, Glyma.18G240200, Glyma.18G246600, Glyma.18G248600, Glyma.18G288000, Glyma.19G005000, Glyma.19G007600, Glyma.19G007900, Glyma.19G013600, Glyma.19G018000, Glyma.19G037300, Glyma.19G040400, Glyma.19G041200, Glyma.19G045600,
Glyma.19G050700, Glyma.19G055300, Glyma.19G056800, Glyma.19G057600, Glyma.19G067200, Glyma.19G068100, Glyma.19G071300, Glyma.19G074500, Glyma.19G076400, Glyma.19G076500, Glyma.19G094100, Glyma.19G094200, Glyma.19G095100, Glyma.19G101800, Glyma.19G102100, Glyma.19G103700, Glyma.19G103900, Glyma.19G104200, Glyma.19G108300, Glyma.19G110900, Glyma.19G120100, Glyma.19G122700, Glyma.19G130900, Glyma.19G131200, Glyma.19G191100,
Glyma.19G191400, Glyma.19G194100, Glyma.19G205500, Glyma.19G221700, Glyma.19G221800, Glyma.19G221900, Glyma.19G232500, Glyma.19G245200, Glyma.19G247700, Glyma.19G252600, Glyma.19G259800, Glyma.19G260300, Glyma.20G014100, Glyma.20G017300, Glyma.20G028100, Glyma.20G035100, Glyma.20G039900, Glyma.20G054300, Glyma.20G055900, Glyma.20G057000, Glyma.20G064800, Glyma.20G069000, Glyma.20G079400, Glyma.20G086400, Glyma.20G089700,
Glyma.20G101400, Glyma.20G103100, Glyma.20G104400, Glyma.20G115000, Glyma.20G115100, Glyma.20G118100, Glyma.20G119000, Glyma.20G122100, Glyma.20G123200, Glyma.20G124400, Glyma.20G151800, Glyma.20G162000, Glyma.20G162400, Glyma.20G166200, Glyma.20G177100, Glyma.20G189000, Glyma.20G190200, Glyma.20G200500, Glyma.20G206600, Glyma.20G210000, Glyma.U017800, Glyma.U019500, Glyma.U021700, Glyma.U021800, Glyma.U023300

Targets with a motif in a conserved element (1238):
Glyma.01G017400, Glyma.01G022000, Glyma.01G031200, Glyma.01G037300, Glyma.01G038800, Glyma.01G041600, Glyma.01G048800, Glyma.01G066600, Glyma.01G071300, Glyma.01G072500, Glyma.01G074800, Glyma.01G078400, Glyma.01G078700, Glyma.01G079700, Glyma.01G082400, Glyma.01G098000, Glyma.01G106000, Glyma.01G113900, Glyma.01G115000, Glyma.01G115900, Glyma.01G116100, Glyma.01G123300, Glyma.01G123900, Glyma.01G128700, Glyma.01G130600,
Glyma.01G134100, Glyma.01G147900, Glyma.01G150100, Glyma.01G158300, Glyma.01G159900, Glyma.01G167800, Glyma.01G174900, Glyma.01G175000, Glyma.01G190600, Glyma.01G198600, Glyma.01G201200, Glyma.01G212300, Glyma.01G213500, Glyma.01G214900, Glyma.01G223500, Glyma.01G225600, Glyma.01G228400, Glyma.01G230900, Glyma.01G231100, Glyma.01G240200, Glyma.01G243600, Glyma.01G244700, Glyma.01G245000, Glyma.01G245100, Glyma.02G001600,
Glyma.02G006400, Glyma.02G007500, Glyma.02G009100, Glyma.02G013100, Glyma.02G015600, Glyma.02G019200, Glyma.02G019300, Glyma.02G026600, Glyma.02G050800, Glyma.02G051800, Glyma.02G053900, Glyma.02G056800, Glyma.02G057600, Glyma.02G062300, Glyma.02G065400, Glyma.02G066100, Glyma.02G069100, Glyma.02G072000, Glyma.02G085300, Glyma.02G087000, Glyma.02G089400, Glyma.02G094400, Glyma.02G104200, Glyma.02G106400, Glyma.02G115400,
Glyma.02G116100, Glyma.02G132400, Glyma.02G132600, Glyma.02G140200, Glyma.02G143100, Glyma.02G146600, Glyma.02G149500, Glyma.02G160700, Glyma.02G170100, Glyma.02G174600, Glyma.02G182300, Glyma.02G183100, Glyma.02G185400, Glyma.02G186400, Glyma.02G186500, Glyma.02G186900, Glyma.02G190100, Glyma.02G197300, Glyma.02G197900, Glyma.02G200400, Glyma.02G202600, Glyma.02G205400, Glyma.02G206100, Glyma.02G208200, Glyma.02G212300,
Glyma.02G213200, Glyma.02G213300, Glyma.02G213800, Glyma.02G214000, Glyma.02G215400, Glyma.02G216100, Glyma.02G218900, Glyma.02G219300, Glyma.02G224400, Glyma.02G225100, Glyma.02G239400, Glyma.02G241100, Glyma.02G248300, Glyma.02G248600, Glyma.02G248800, Glyma.02G250700, Glyma.02G254400, Glyma.02G254900, Glyma.02G257900, Glyma.02G305000, Glyma.02G311400, Glyma.03G001900, Glyma.03G002400, Glyma.03G003800, Glyma.03G005900,
Glyma.03G013200, Glyma.03G015500, Glyma.03G019600, Glyma.03G019700, Glyma.03G028900, Glyma.03G029500, Glyma.03G041600, Glyma.03G048000, Glyma.03G057200, Glyma.03G059300, Glyma.03G059700, Glyma.03G063000, Glyma.03G063100, Glyma.03G064200, Glyma.03G065800, Glyma.03G076900, Glyma.03G078800, Glyma.03G082000, Glyma.03G089800, Glyma.03G097000, Glyma.03G106200, Glyma.03G119000, Glyma.03G135700, Glyma.03G136200, Glyma.03G140000,
Glyma.03G142500, Glyma.03G148500, Glyma.03G149100, Glyma.03G149800, Glyma.03G156500, Glyma.03G161600, Glyma.03G161700, Glyma.03G161900, Glyma.03G167000, Glyma.03G167600, Glyma.03G169400, Glyma.03G175300, Glyma.03G186500, Glyma.03G188000, Glyma.03G190900, Glyma.03G194000, Glyma.03G195000, Glyma.03G195800, Glyma.03G195900, Glyma.03G201800, Glyma.03G227100, Glyma.03G227900, Glyma.03G234800, Glyma.03G235000, Glyma.03G242600,
Glyma.03G245000, Glyma.03G254400, Glyma.03G256800, Glyma.03G257400, Glyma.03G262400, Glyma.04G001700, Glyma.04G009100, Glyma.04G010500, Glyma.04G015400, Glyma.04G015500, Glyma.04G021900, Glyma.04G023000, Glyma.04G023500, Glyma.04G025500, Glyma.04G026800, Glyma.04G029300, Glyma.04G030700, Glyma.04G031300, Glyma.04G034400, Glyma.04G038300, Glyma.04G041200, Glyma.04G041800, Glyma.04G041900, Glyma.04G043400, Glyma.04G045200,
Glyma.04G052900, Glyma.04G053100, Glyma.04G053900, Glyma.04G065500, Glyma.04G071700, Glyma.04G076700, Glyma.04G077600, Glyma.04G078500, Glyma.04G083300, Glyma.04G087300, Glyma.04G091900, Glyma.04G092000, Glyma.04G093000, Glyma.04G097100, Glyma.04G108600, Glyma.04G113600, Glyma.04G120400, Glyma.04G123500, Glyma.04G140400, Glyma.04G144300, Glyma.04G168500, Glyma.04G168700, Glyma.04G170600, Glyma.04G174500, Glyma.04G178600

Regulon: Glyma.13G233800 targets
